# Pantoea agglomerans CFSAN047154

Carbohydrate-active enzymes of this genome, by CAZy family (locus or protein name [GenBank protein]).
Taxonomy ID: 549
Lineage: cellular organisms; Bacteria; Pseudomonadati; Pseudomonadota; Gammaproteobacteria; Enterobacterales; Erwiniaceae; Pantoea; group; Pantoea agglomerans
Glycoside Hydrolases (GH) in 53 proteins; GlycosylTransferases (GT) in 55 proteins; Carbohydrate Esterases (CE) in 3 proteins; Carbohydrate-Binding Modules (CBM) in 10 proteins

GH1 (5): D1629_14560 [QAV45763.1]; D1629_14470 [QAV45745.1]; D1629_20570 [QAV47018.1]; D1629_05920 [QAV44184.1]; D1629_20095 [QAV46931.1]
GH1+GT4 (1): D1629_04005 [QAV43838.1]
GH2 (1): D1629_03220 [QAV43685.1]
GH3 (2): D1629_04815 (BglX) [QAV43983.1]; D1629_06225 [QAV44241.1]
GH8 (1): D1629_18810 [QAV46546.1]
GH13 (3): D1629_07575 (TreY) [QAV44487.1]; D1629_16565 [QAV46135.1]; D1629_10355 [QAV45001.1]
GH15 (2): D1629_08420 [QAV44645.1]; D1629_04770 [QAV43975.1]
GH19 (1): D1629_12540 [QAV45404.1]
GH20 (2): D1629_04800 [QAV43980.1]; D1629_01300 [QAV43336.1]
GH23 (6): D1629_01915 [QAV43442.1]; D1629_14790 (MltC) [QAV45805.1]; D1629_13525 (MltF) [QAV45582.1]; D1629_23705 [QAV47616.1]; D1629_06410 (EmtA) [QAV44275.1]; D1629_06790 [QAV44348.1]
GH23+CBM50+CBM50 (1): D1629_02860 [QAV43617.1]
GH24 (3): D1629_03095 [QAV43661.1]; D1629_09085 [QAV44771.1]; D1629_19860 [QAV46888.1]
GH28 (1): D1629_00745 [QAV46593.1]
GH31 (1): D1629_15000 [QAV45845.1]
GH32 (1): D1629_22905 [QAV47475.1]
GH33 (1): D1629_02440 [QAV43542.1]
GH37 (2): D1629_06480 (TreA) [QAV44289.1]; D1629_14895 (TreF) [QAV45825.1]
GH42 (1): D1629_21705 [QAV47223.1]
GH43 (1): D1629_02360 [QAV43527.1]
GH53 (1): D1629_21710 [QAV47224.1]
GH73 (1): D1629_06090 (FlgJ) [QAV44217.1]
GH77 (2): D1629_16590 [QAV46140.1]; D1629_21120 [QAV47120.1]
GH102 (1): D1629_14340 [QAV45725.1]
GH103 (1): D1629_14070 [QAV45673.1]
GH105 (1): D1629_06195 [QAV44236.1]
GH186 (2): D1629_05935 [QAV46633.1]; D1629_12000 [QAV45301.1]
GHnc (2): D1629_24295 [QAV47756.1]; D1629_06170 (YceG) [QAV44232.1]
GT1 (1): D1629_21320 [QAV47156.1]
GT2 (13): D1629_17695 [QAV46345.1]; D1629_11375 [QAV45185.1]; D1629_18840 [QAV46552.1]; D1629_05940 (MdoH) [QAV44187.1]; D1629_11380 [QAV45186.1]; D1629_18790 (BcsA) [QAV46542.1]; D1629_05875 [QAV44176.1]; D1629_11455 [QAV45201.1]; D1629_11460 [QAV45202.1]; D1629_22395 [QAV47383.1]; D1629_05505 [QAV44113.1]; D1629_10435 [QAV45015.1]; D1629_17675 [QAV46341.1]
GT4 (5): D1629_17685 [QAV46343.1]; D1629_11450 [QAV45200.1]; D1629_17630 [QAV46333.1]; D1629_14705 [QAV46720.1]; D1629_11435 (WcaL) [QAV45197.1]
GT4+GT4 (1): D1629_11385 [QAV45187.1]
GT5 (1): D1629_16675 (GlgA) [QAV46156.1]
GT8 (2): D1629_11150 [QAV45144.1]; D1629_17670 [QAV46340.1]
GT9 (6): D1629_18620 [QAV46511.1]; D1629_06355 [QAV44266.1]; D1629_17660 (RfaC) [QAV46338.1]; D1629_17680 (RfaQ) [QAV46342.1]; D1629_17655 (RfaF) [QAV46337.1]; D1629_06345 [QAV44264.1]
GT17 (1): D1629_10410 [QAV45012.1]
GT19 (1): D1629_02730 [QAV43596.1]
GT20 (2): D1629_20220 [QAV46954.1]; D1629_10220 [QAV44977.1]
GT26 (1): D1629_18970 [QAV46575.1]
GT28 (1): D1629_02260 (MurG) [QAV43507.1]
GT30 (1): D1629_17690 [QAV46344.1]
GT35 (3): D1629_16595 [QAV46141.1]; D1629_21115 [QAV47119.1]; D1629_16670 [QAV46155.1]
GT51 (4): D1629_13420 [QAV45561.1]; D1629_02580 [QAV43568.1]; D1629_16505 [QAV46123.1]; D1629_00940 [QAV43270.1]
GT56 (1): D1629_18960 [QAV46573.1]
GT81 (1): D1629_10570 [QAV45039.1]
GT83 (1): D1629_22410 [QAV47386.1]
GT84+GH189+GH94 (1): D1629_15350 [QAV45908.1]
GT101 (1): D1629_08235 [QAV44614.1]
GT119 (2): D1629_04150 (RodA) [QAV46618.1]; D1629_02255 (FtsW) [QAV43506.1]
GT120 (1): D1629_18965 [QAV46574.1]
GT121 (1): D1629_14700 [QAV45788.1]
GT122 (1): D1629_11465 [QAV45203.1]
GTnc (1): D1629_08445 [QAV44650.1]
CE4 (1): D1629_02905 (PuuE) [QAV43623.1]
CE9 (1): D1629_04295 [QAV43885.1]
CE11 (1): D1629_02290 [QAV43513.1]
CBM48+GH13 (4): D1629_07580 (TreZ) [QAV44488.1]; D1629_16690 (GlgB) [QAV46159.1]; D1629_07570 (GlgX) [QAV44486.1]; D1629_16685 (GlgX) [QAV46158.1]
CBM50 (4): D1629_03410 (LysM) [QAV43721.1]; D1629_12730 [QAV45438.1]; D1629_10625 [QAV45049.1]; D1629_10025 (MepM) [QAV44939.1]
CBM50+CBM50 (1): D1629_15770 (AmiB) [QAV45988.1]